Organism: Ophiophagus hannah. Proteins placed by automatic annotation (unreviewed entries).

Other members. Genes: Tyms (L345_08256, V8NVK4)

Pathway: dTTP biosynthesis (pyrimidine metabolism) in Ophiophagus hannah.
